Protein glycosylation in Fonsecaea erecta

Class: Protein modification. Proteins placed by automatic annotation (unreviewed entries).

Member: UDP-N-acetylglucosamine--dolichyl-phosphate N-acetylglucosaminephosphotransferase (EC 2.7.8.15). Genes: AYL99_04837 (A0A178ZLD4)
  a di-trans,poly-cis-dolichyl phosphate + UDP-N-acetyl-alpha-D-glucosamine = an N-acetyl-alpha-D-glucosaminyl-diphospho-di-trans,poly-cis-dolichol + UMP [RHEA:13289]
Member: dolichyldiphosphatase (EC 3.6.1.43). Genes: AYL99_08457 (A0A178ZD67)
  a di-trans,poly-cis-dolichyl diphosphate + H2O = a di-trans,poly-cis-dolichyl phosphate + phosphate + H(+) [RHEA:14385]
Member: dolichyl-phosphate-mannose--protein mannosyltransferase (EC 2.4.1.109). Genes: AYL99_06949 (A0A178ZJK1), AYL99_03103 (A0A178ZWU2)
  a di-trans,poly-cis-dolichyl beta-D-mannosyl phosphate + L-seryl-[protein] = 3-O-(alpha-D-mannosyl)-L-seryl-[protein] + a di-trans,poly-cis-dolichyl phosphate + H(+) [RHEA:17377]
  a di-trans,poly-cis-dolichyl beta-D-mannosyl phosphate + L-threonyl-[protein] = 3-O-(alpha-D-mannosyl)-L-threonyl-[protein] + a di-trans,poly-cis-dolichyl phosphate + H(+) [RHEA:53396]
Member: dolichyl-phosphate beta-D-mannosyltransferase (EC 2.4.1.83). Genes: AYL99_08499 (A0A178ZE74)
  a di-trans,poly-cis-dolichyl phosphate + GDP-alpha-D-mannose = a di-trans,poly-cis-dolichyl beta-D-mannosyl phosphate + GDP [RHEA:21184]
Member: dolichyl-diphosphooligosaccharide--protein glycotransferase (EC 2.4.99.18). Genes: AYL99_02791 (A0A178ZUV6)
  a di-trans,poly-cis-dolichyl diphosphooligosaccharide + L-asparaginyl-[protein] = N(4)-(oligosaccharide-(1->4)-N-acetyl-beta-D-glucosaminyl-(1->4)-N-acetyl-beta-D-glucosaminyl)-L-asparaginyl-[protein] + a di-trans,poly-cis-dolichyl diphosphate + H(+) [RHEA:22980]
Member: GDP-Man:Man2GlcNAc2-PP-dolichol alpha-1,6-mannosyltransferase (EC 2.4.1.257); GDP-Man:Man1GlcNAc2-PP-dolichol alpha-1,3-mannosyltransferase (EC 2.4.1.132). Genes: AYL99_00749 (A0A178ZYG7)
  an alpha-D-Man-(1->3)-beta-D-Man-(1->4)-beta-D-GlcNAc-(1->4)-alpha-D-GlcNAc-diphospho-di-trans,poly-cis-dolichol + GDP-alpha-D-mannose = an alpha-D-Man-(1->3)-[alpha-D-Man-(1->6)]-beta-D-Man-(1->4)-beta-D-GlcNAc-(1->4)-alpha-D-GlcNAc-diphospho-di-trans,poly-cis-dolichol + GDP + H(+) [RHEA:29519]
  a beta-D-Man-(1->4)-beta-D-GlcNAc-(1->4)-alpha-D-GlcNAc-diphospho-di-trans,poly-cis-dolichol + GDP-alpha-D-mannose = an alpha-D-Man-(1->3)-beta-D-Man-(1->4)-beta-D-GlcNAc-(1->4)-alpha-D-GlcNAc-diphospho-di-trans,poly-cis-dolichol + GDP + H(+) [RHEA:29515]
Member: dolichyl-P-Man:Man5GlcNAc2-PP-dolichol alpha-1,3-mannosyltransferase (EC 2.4.1.258). Genes: AYL99_01728 (A0A179A2K1)
  an alpha-D-Man-(1->2)-alpha-D-Man-(1->2)-alpha-D-Man-(1->3)-[alpha-D-Man-(1->6)]-beta-D-Man-(1->4)-beta-D-GlcNAc-(1->4)-alpha-D-GlcNAc-diphospho-di-trans,poly-cis-dolichol + a di-trans,poly-cis-dolichyl beta-D-mannosyl phosphate = an alpha-D-Man-(1->2)-alpha-D-Man-(1->2)-alpha-D-Man-(1->3)-[alpha-D-Man-(1->3)-alpha-D-Man-(1->6)]-beta-D-Man-(1->4)-beta-D-GlcNAc-(1->4)-alpha-D-GlcNAc-diphospho-di-trans,poly-cis-dolichol + a di-trans,poly-cis-dolichyl phosphate + H(+) [RHEA:29527]
Member: dolichyl-P-Man:Man7GlcNAc2-PP-dolichol alpha-1,6-mannosyltransferase (EC 2.4.1.260). Genes: AYL99_02769 (A0A178ZV25)
  an alpha-D-Man-(1->2)-alpha-D-Man-(1->2)-alpha-D-Man-(1->3)-[alpha-D-Man-(1->2)-alpha-D-Man-(1->3)-alpha-D-Man-(1->6)]-beta-D-Man-(1->4)-beta-D-GlcNAc-(1->4)-alpha-D-GlcNAc-diphospho-di-trans,poly-cis-dolichol + a di-trans,poly-cis-dolichyl beta-D-mannosyl phosphate = an alpha-D-Man-(1->2)-alpha-D-Man-(1->2)-alpha-D-Man-(1->3)-[alpha-D-Man-(1->2)-alpha-D-Man-(1->3)-[alpha-D-Man-(1->6)]-alpha-D-Man-(1->6)]-beta-D-Man-(1->4)-beta-D-GlcNAc-(1->4)-alpha-D-GlcNAc-diphospho-di-trans,poly-cis-dolichol + a di-trans,poly-cis-dolichyl phosphate + H(+) [RHEA:29535]
Member: dolichyl-P-Glc:Glc2Man9GlcNAc2-PP-dolichol alpha-1,2-glucosyltransferase (EC 2.4.1.256). Genes: AYL99_04966 (A0A178ZJJ4)
  an alpha-D-Glc-(1->3)-alpha-D-Glc-(1->3)-alpha-D-Man-(1->2)-alpha-D-Man-(1->2)-alpha-D-Man-(1->3)-[alpha-D-Man-(1->2)-alpha-D-Man-(1->3)-[alpha-D-Man-(1->2)-alpha-D-Man-(1->6)]-alpha-D-Man-(1->6)]-beta-D-Man-(1->4)-beta-D-GlcNAc-(1->4)-alpha-D-GlcNAc-diphospho-di-trans,poly-cis-dolichol + a di-trans,poly-cis-dolichyl beta-D-glucosyl phosphate = a alpha-D-Glc-(1->2)-alpha-D-Glc-(1->3)-alpha-D-Glc-(1->3)-alpha-D-Man-(1->2)-alpha-D-Man-(1->2)-alpha-D-Man-(1->3)-[alpha-D-Man-(1->2)-alpha-D-Man-(1->3)-[alpha-D-Man-(1->2)-alpha-D-Man-(1->6)]-alpha-D-Man-(1->6)]-beta-D-Man-(1->4)-beta-D-GlcNAc-(1->4)-alpha-D-GlcNAc-diphospho-di-trans,poly-cis-dolichol + a di-trans,poly-cis-dolichyl phosphate + H(+) [RHEA:29543]
Member: dolichyl-P-Glc:Glc1Man9GlcNAc2-PP-dolichol alpha-1,3-glucosyltransferase (EC 2.4.1.265). Genes: AYL99_04031 (A0A178ZPS2)
  an alpha-D-Glc-(1->3)-alpha-D-Man-(1->2)-alpha-D-Man-(1->2)-alpha-D-Man-(1->3)-[alpha-D-Man-(1->2)-alpha-D-Man-(1->3)-[alpha-D-Man-(1->2)-alpha-D-Man-(1->6)]-alpha-D-Man-(1->6)]-beta-D-Man-(1->4)-beta-D-GlcNAc-(1->4)-alpha-D-GlcNAc-diphospho-di-trans,poly-cis-dolichol + a di-trans,poly-cis-dolichyl beta-D-glucosyl phosphate = an alpha-D-Glc-(1->3)-alpha-D-Glc-(1->3)-alpha-D-Man-(1->2)-alpha-D-Man-(1->2)-alpha-D-Man-(1->3)-[alpha-D-Man-(1->2)-alpha-D-Man-(1->3)-[alpha-D-Man-(1->2)-alpha-D-Man-(1->6)]-alpha-D-Man-(1->6)]-beta-D-Man-(1->4)-beta-D-GlcNAc-(1->4)-alpha-D-GlcNAc-diphospho-di-trans,poly-cis-dolichol + a di-trans,poly-cis-dolichyl phosphate + H(+) [RHEA:31307]
Member: ditrans,polycis-polyprenyl diphosphate synthase [(2E,6E)-farnesyl diphosphate specific] (EC 2.5.1.87). Genes: AYL99_02915 (A0A178ZV79)
  n isopentenyl diphosphate + (2E,6E)-farnesyl diphosphate = a di-trans,poly-cis-polyprenyl diphosphate + n diphosphate [RHEA:53008]
Member: dolichyl-phosphate-mannose--protein mannosyltransferase (EC 2.4.1.109). Genes: AYL99_03823 (A0A178ZP85)
  a di-trans,poly-cis-dolichyl beta-D-mannosyl phosphate + L-threonyl-[protein] = 3-O-(alpha-D-mannosyl)-L-threonyl-[protein] + a di-trans,poly-cis-dolichyl phosphate + H(+) [RHEA:53396]
  a di-trans,poly-cis-dolichyl beta-D-mannosyl phosphate + L-seryl-[protein] = 3-O-(alpha-D-mannosyl)-L-seryl-[protein] + a di-trans,poly-cis-dolichyl phosphate + H(+) [RHEA:17377]
Member: mannosyl-oligosaccharide 1,2-alpha-mannosidase (EC 3.2.1.113). Genes: AYL99_10584 (A0A178Z541)
  N(4)-(alpha-D-Man-(1->2)-alpha-D-Man-(1->2)-alpha-D-Man-(1->3)-[alpha-D-Man-(1->2)-alpha-D-Man-(1->3)-[alpha-D-Man-(1->2)-alpha-D-Man-(1->6)]-alpha-D-Man-(1->6)]-beta-D-Man-(1->4)-beta-D-GlcNAc-(1->4)-beta-D-GlcNAc)-L-asparaginyl-[protein] (N-glucan mannose isomer 9A1,2,3B1,2,3) + 4 H2O = N(4)-(alpha-D-Man-(1->3)-[alpha-D-Man-(1->3)-[alpha-D-Man-(1->6)]-alpha-D-Man-(1->6)]-beta-D-Man-(1->4)-beta-D-GlcNAc-(1->4)-beta-D-GlcNAc)-L-asparaginyl-[protein] (N-glucan mannose isomer 5A1,2) + 4 beta-D-mannose [RHEA:56008]
  N(4)-(alpha-D-Man-(1->2)-alpha-D-Man-(1->2)-alpha-D-Man-(1->3)-[alpha-D-Man-(1->3)-[alpha-D-Man-(1->2)-alpha-D-Man-(1->6)]-alpha-D-Man-(1->6)]-beta-D-Man-(1->4)-beta-D-GlcNAc-(1->4)-beta-D-GlcNAc)-L-asparaginyl-[protein] (N-glucan mannose isomer 8A1,2,3B1,3) + 3 H2O = N(4)-(alpha-D-Man-(1->3)-[alpha-D-Man-(1->3)-[alpha-D-Man-(1->6)]-alpha-D-Man-(1->6)]-beta-D-Man-(1->4)-beta-D-GlcNAc-(1->4)-beta-D-GlcNAc)-L-asparaginyl-[protein] (N-glucan mannose isomer 5A1,2) + 3 beta-D-mannose [RHEA:56028]
Member: polyprenal reductase (EC 1.3.1.94). Genes: AYL99_07056 (A0A178ZEQ8)
  a di-trans,poly-cis-dolichal + NADP(+) = a di-trans,poly-cis-polyprenal + NADPH + H(+) [RHEA:80727]
Other members. Genes: AYL99_10649 (A0A178Z5C1), AYL99_08794 (A0A178ZAK5), AYL99_07869 (A0A178ZBU3), AYL99_07990 (A0A178ZC58), AYL99_09219 (A0A178ZCA4), AYL99_07508 (A0A178ZF79), AYL99_07533 (A0A178ZGX8), AYL99_04806 (A0A178ZJ43), AYL99_05334 (A0A178ZKY7), AYL99_02382 (A0A178ZVU6), AYL99_00801 (A0A178ZYG0), AYL99_01201 (A0A178ZZI0), AYL99_01390 (A0A178ZZY8)
